Organism: Streptomyces fodineus. Proteins placed by automatic annotation (unreviewed entries).

Sub-pathway: L-cysteine from L-homocysteine and L-serine
Step 1 of 2: cystathionine beta-synthase (EC 4.2.1.22). Genes: BFF78_24940 (A0A1D7YEU6)
  L-homocysteine + L-serine = L,L-cystathionine + H2O [RHEA:10112]

Pathway: L-cysteine biosynthesis (amino-acid biosynthesis) in Streptomyces fodineus.
